Pathway: Nucleotide excision repair - Xanthomonas sacchari
KEGG pathway xsa03420
Organism: Xanthomonas sacchari (Prokaryotes > Bacteria > other Gammaproteobacteria > Xanthomonas)
Derived from the reference map by orthology, which does not show that the pathway is active here.
Class: Genetic Information Processing > Replication and repair

## Genes
* SB85_18985: transcription-repair coupling factor [K03723; EC 5.6.2.4]
* SB85_06945: excinuclease ABC subunit A [K03701]
* SB85_07190: excinuclease ABC subunit A [K03701]
* SB85_04395: excinuclease ABC subunit B [K03702]
* uvrC (SB85_20415): excinuclease ABC subunit C [K03703]
* uvrD (SB85_12280): DNA-dependent helicase II [K03657; EC 5.6.2.4]
* SB85_12225: DNA polymerase I [K02335; EC 2.7.7.7]
* SB85_03230: NAD-dependent DNA ligase LigA [K01972; EC 6.5.1.2]
